Organism: Thioploca ingrica. Proteins placed by automatic annotation (unreviewed entries).

Other members. Genes: THII_3639 (A0A090BW39)

Pathway: osmoregulated periplasmic glucan (OPG) biosynthesis (glycan metabolism) in Thioploca ingrica.
